Organism: Mucilaginibacter hurinus. Proteins placed by automatic annotation (unreviewed entries).

Member: D-alanine--D-alanine ligase (EC 6.3.2.4). Genes: ddl (DJ568_15645, A0A367GMQ8)
  2 D-alanine + ATP = D-alanyl-D-alanine + ADP + phosphate + H(+) [RHEA:11224]
Member: UDP-N-acetylmuramate dehydrogenase (EC 1.3.1.98). Genes: murB (DJ568_06870, A0A367GQ82)
  UDP-N-acetyl-alpha-D-muramate + NADP(+) = UDP-N-acetyl-3-O-(1-carboxyvinyl)-alpha-D-glucosamine + NADPH + H(+) [RHEA:12248]
Member: glutamate racemase (EC 5.1.1.3). Genes: murI (DJ568_01295, A0A367GU40)
  L-glutamate = D-glutamate [RHEA:12813]
Member: UDP-N-acetylmuramoyl-L-alanine--D-glutamate ligase (EC 6.3.2.9). Genes: murD (DJ568_13575, A0A367GN83)
  UDP-N-acetyl-alpha-D-muramoyl-L-alanine + D-glutamate + ATP = UDP-N-acetyl-alpha-D-muramoyl-L-alanyl-D-glutamate + ADP + phosphate + H(+) [RHEA:16429]
Member: UDP-N-acetylglucosamine 1-carboxyvinyltransferase (EC 2.5.1.7). Genes: murA (DJ568_14050, A0A367GMA4)
  phosphoenolpyruvate + UDP-N-acetyl-alpha-D-glucosamine = UDP-N-acetyl-3-O-(1-carboxyvinyl)-alpha-D-glucosamine + phosphate [RHEA:18681]
Member: UDP-N-acetylmuramate--L-alanine ligase (EC 6.3.2.8). Genes: murC (DJ568_13560, A0A367GNP5)
  UDP-N-acetyl-alpha-D-muramate + L-alanine + ATP = UDP-N-acetyl-alpha-D-muramoyl-L-alanine + ADP + phosphate + H(+) [RHEA:23372]
Member: UDP-N-acetylmuramoyl-L-alanyl-D-glutamate--2,6-diaminopimelate ligase (EC 6.3.2.13). Genes: murE (DJ568_13585, A0A367GMR1)
  UDP-N-acetyl-alpha-D-muramoyl-L-alanyl-D-glutamate + meso-2,6-diaminopimelate + ATP = UDP-N-acetyl-alpha-D-muramoyl-L-alanyl-gamma-D-glutamyl-meso-2,6-diaminopimelate + ADP + phosphate + H(+) [RHEA:23676]
Member: peptidoglycan glycosyltransferase (EC 2.4.99.28). Genes: mtgA (DJ568_12910, A0A367GL44)
  [GlcNAc-(1->4)-Mur2Ac(oyl-L-Ala-gamma-D-Glu-L-Lys-D-Ala-D-Ala)](n)-di-trans,octa-cis-undecaprenyl diphosphate + beta-D-GlcNAc-(1->4)-Mur2Ac(oyl-L-Ala-gamma-D-Glu-L-Lys-D-Ala-D-Ala)-di-trans,octa-cis-undecaprenyl diphosphate = [GlcNAc-(1->4)-Mur2Ac(oyl-L-Ala-gamma-D-Glu-L-Lys-D-Ala-D-Ala)](n+1)-di-trans,octa-cis-undecaprenyl diphosphate + di-trans,octa-cis-undecaprenyl diphosphate + H(+) [RHEA:23708]
Member: UDP-N-acetylmuramoyl-tripeptide--D-alanyl-D-alanine ligase (EC 6.3.2.10). Genes: murF (DJ568_07570, A0A367GQI9)
  D-alanyl-D-alanine + UDP-N-acetyl-alpha-D-muramoyl-L-alanyl-gamma-D-glutamyl-meso-2,6-diaminopimelate + ATP = UDP-N-acetyl-alpha-D-muramoyl-L-alanyl-gamma-D-glutamyl-meso-2,6-diaminopimeloyl-D-alanyl-D-alanine + ADP + phosphate + H(+) [RHEA:28374]
Member: phospho-N-acetylmuramoyl-pentapeptide-transferase (EC 2.7.8.13). Genes: mraY (DJ568_13580, A0A367GLG8)
  UDP-N-acetyl-alpha-D-muramoyl-L-alanyl-gamma-D-glutamyl-meso-2,6-diaminopimeloyl-D-alanyl-D-alanine + di-trans,octa-cis-undecaprenyl phosphate = di-trans,octa-cis-undecaprenyl diphospho-N-acetyl-alpha-D-muramoyl-L-alanyl-D-glutamyl-meso-2,6-diaminopimeloyl-D-alanyl-D-alanine + UMP [RHEA:28386]
Member: undecaprenyldiphospho-muramoylpentapeptide beta-N-acetylglucosaminyltransferase (EC 2.4.1.227). Genes: murG (DJ568_13565, A0A367GLG7)
  di-trans,octa-cis-undecaprenyl diphospho-N-acetyl-alpha-D-muramoyl-L-alanyl-D-glutamyl-meso-2,6-diaminopimeloyl-D-alanyl-D-alanine + UDP-N-acetyl-alpha-D-glucosamine = di-trans,octa-cis-undecaprenyl diphospho-[N-acetyl-alpha-D-glucosaminyl-(1->4)]-N-acetyl-alpha-D-muramoyl-L-alanyl-D-glutamyl-meso-2,6-diaminopimeloyl-D-alanyl-D-alanine + UDP + H(+) [RHEA:31227]
Other members. Genes: DJ568_13735 (A0A367GNH2), DJ568_06050 (A0A367GQV1), DJ568_00120 (A0A367GS94)

Pathway: peptidoglycan biosynthesis (cell wall biogenesis) in Mucilaginibacter hurinus.
